# Valine, leucine and isoleucine biosynthesis - Companilactobacillus alimentarius
KEGG pathway lali00290
Organism: Companilactobacillus alimentarius (Prokaryotes > Bacteria > Bacilli > Companilactobacillus)
The steps and any description are KEGG's general ones. This genome's genes are matched to them by orthology.
Class: Metabolism > Amino acid metabolism

## Reactions
- Pyruvate => (S)-2-Acetolactate. (S)-2-Acetolactate + CO2 <=> 2 Pyruvate (R00226, EC 2.2.1.6). Catalysed by acetolactate synthase I/II/III large subunit: LA20249_10285.
- 3-Methyl-2-oxobutanoic acid => L-Valine. L-Valine + 2-Oxoglutarate <=> 3-Methyl-2-oxobutanoic acid + L-Glutamate (R01214, EC 2.6.1.42). Catalysed by branched-chain amino acid aminotransferase: LA20249_05645.
- 2-Oxobutanoate => (S)-2-Aceto-2-hydroxybutanoate. Pyruvate + 2-Oxobutanoate <=> (S)-2-Aceto-2-hydroxybutanoate + CO2 (R08648, EC 2.2.1.6). Catalysed by acetolactate synthase I/II/III large subunit: LA20249_10285.
- (S)-3-Methyl-2-oxopentanoic acid => L-Isoleucine. L-Isoleucine + 2-Oxoglutarate <=> (S)-3-Methyl-2-oxopentanoic acid + L-Glutamate (R02199, EC 2.6.1.42). Catalysed by branched-chain amino acid aminotransferase: LA20249_05645.
- L-Threonine => 2-Oxobutanoate. L-Threonine <=> 2-Oxobutanoate + Ammonia (R00996, EC 4.3.1.19). Catalysed by threonine dehydratase: LA20249_04355.
- L-Leucine <=> 4-Methyl-2-oxopentanoate. L-Leucine + 2-Oxoglutarate <=> 4-Methyl-2-oxopentanoate + L-Glutamate (R01090, EC 2.6.1.42). Catalysed by branched-chain amino acid aminotransferase: LA20249_05645.
